EMBL GEMs Nocardiopsis sinuspersici UTMC102: 4 hydroxyphenylacetate catabolism
Organism: Nocardiopsis sinuspersici UTMC102
7 reactions and 5 genes.
The model file names no subsystems; reactions are grouped by the subsystem or pathway that their identifiers have in BiGG, VMH, KEGG or MetaCyc, so a group may be only a fragment of its pathway.

- FADH2 + O2 + 4-Hydroxyphenylacetate => FAD + H2O + 3-4-Dihydroxyphenylacetate in the cytosol. 4 hydroxyphenylacetate 3 monooxygenase FADH2 (EC 1.14.14.9), encoded by WP_077689256.1.
- O2 + 3-4-Dihydroxyphenylacetate => H+ + 2-Hydroxy-5-carboxymethylmuconate-Semialdehyde in the cytosol. 3 4 dihydroxyphenylacetate 2 3 dioxygenase (EC 1.13.11.15), no gene assigned.
- H2O + NAD+ + 2-Hydroxy-5-carboxymethylmuconate-Semialdehyde => 2 H+ + NADH + 5-Carboxymethyl-2-hydroxymuconate in the cytosol. 4 carboxy 2 hydroxymuconate 6 semialdehyde dehydrogenase (EC 1.2.1.60), no gene assigned.
- H+ + NADH + O2 + 4-Hydroxyphenylacetate => H2O + NAD+ + 3-4-Dihydroxyphenylacetate in the cytosol. 4 hydroxyphenylacetate 3 monooxygenase nadh (EC 1.14.14.9), encoded by WP_077689256.1 or WP_077693348.1.
- H+ + 5-Carboxy-2-oxohept-3-enedioate => CO2 + 2-Hydroxyhepta-2-4-dienedioate in the cytosol. 5 carboxy 2 oxohept 3 enedioate decarboxylation, encoded by WP_077688903.1.
- H2O + 2-Hydroxyhepta-2-4-dienedioate => 4-Hydroxy-2-ketopimelate in the cytosol. 2hh24dd hydratase, encoded by WP_077688763.1.
- 4-Hydroxy-2-ketopimelate => Pyruvate + Succinic semialdehyde in the cytosol. 4h2kpi Lyase (EC 4.1.2.52), encoded by WP_077690014.1.

Genes: WP_077688763.1, WP_077690014.1, WP_077689256.1, WP_077693348.1, WP_077688903.1